Organism: Lonicera japonica
Source: MapMan bin assignment (PLAZA 5.0)

Genes assigned to this bin (1):
- Lj6A807T88

MapMan bin: Protein homeostasis > autophagy > nucleation complexes > phosphatidylinositol 3-kinase component VPS34/PI3K
Identifier: 19.3.2.1
Parent bin: Protein homeostasis > autophagy > nucleation complexes
